L-arginine degradation via ADI pathway in Micromonospora chaiyaphumensis

Class: Amino-acid degradation. Proteins placed by automatic annotation (unreviewed entries).

Sub-pathway: carbamoyl phosphate from L-arginine
Step 1 of 2: arginine deiminase (EC 3.5.3.6). Genes: arcA (GA0070214_106391, A0A1C4XUQ6)
  L-arginine + H2O = L-citrulline + NH4(+) [RHEA:19597]
